Glutamate metabolism in Altererythrobacter namhicola JCM 16345
Subsystem of EMBL GEMs Altererythrobacter namhicola JCM 16345, a genome-scale metabolic model of Altererythrobacter namhicola JCM 16345. It holds 4 reactions and 5 genes.
The model file names no subsystems; reactions are grouped by the subsystem or pathway that their identifiers have in BiGG, VMH, KEGG or MetaCyc, so a group may be only a fragment of its pathway.

1. Glutamine synthetase, EC 6.3.1.2
   ATP + L-Glutamate + Ammonium → ADP + L-Glutamine + H+ + Phosphate  (cytosol)
   Genes: WP_067788794.1

2. Glutaminase, EC 6.3.5.5
   L-Glutamine + H2O → L-Glutamate + Ammonium  (cytosol)
   Genes: WP_067786598.1

3. Glutamate dehydrogenase  NAD, EC 1.4.1.4
   L-Glutamate + H2O + NAD+ → 2-Oxoglutarate + H+ + NADH + Ammonium  (cytosol)
   Genes: WP_067789847.1

4. Glutamate synthase (NADPH), EC 1.4.1.13
   2-Oxoglutarate + L-Glutamine + H+ + NADPH → 2 L-Glutamate + NADP+  (cytosol)
   Genes: WP_067785832.1 and WP_067785836.1

Genes: WP_067788794.1, WP_067789847.1, WP_067786598.1, WP_067785832.1, WP_067785836.1